NAD metabolism in Eggerthella lenta DSM 11863
Subsystem of AGORA2 Eggerthella lenta DSM 11863, a genome-scale metabolic model of Eggerthella lenta DSM 11863, version 2.01. It holds 13 reactions and 20 genes.

reaction | equation | compartment | EC | gene rule | PMID
NADK: NAD Kinase | ATP + NAD+ → ADP + H+ + NADP+ | cytosol | 2.7.1.23 | Eggerthella_lenta_DSM11863.CDS.206 or Eggerthella_lenta_DSM11863.CDS.206_CDS | -
NADK2: NAD kinase (dTTP) | dTTP + NAD+ → dTDP + H+ + NADP+ | cytosol | 2.7.1.23 | Eggerthella_lenta_DSM11863.CDS.206 or Eggerthella_lenta_DSM11863.CDS.206_CDS | -
NMNAT: nicotinamide-nucleotide adenylyltransferase | ATP + H+ + NMN → NAD+ + Diphosphate | cytosol | 2.7.7.1, 2.7.7.18 | Eggerthella_lenta_DSM11863.CDS.1535_CDS or Eggerthella_lenta_DSM11863.CDS.1535 | -
NMNPH: NMN phosphatase | ADP + H+ + NMN → ATP + N-Ribosylnicotinamide | cytosol | 3.1.3.2 | Eggerthella_lenta_DSM11863.CDS.1778_CDS or Eggerthella_lenta_DSM11863.CDS.1778 | -
PNP: Purine-Nucleoside Phosphorylase | phosphate + N-Ribosylnicotinamide ⇌ H+ + Nicotinamide + alpha-D-Ribose 1-phosphate | cytosol | 2.4.2.-, 2.4.2.1 | Eggerthella_lenta_DSM11863.CDS.2927_CDS or Eggerthella_lenta_DSM11863.CDS.2927 | -
NNAM: nicotinamidase | H2O + Nicotinamide → Nicotinate + Ammonium | cytosol | 3.5.1.19 | Eggerthella_lenta_DSM11863.CDS.1605_CDS or Eggerthella_lenta_DSM11863.CDS.3275 or Eggerthella_lenta_DSM11863.CDS.3275_CDS or Eggerthella_lenta_DSM11863.CDS.1605 | -
NAPRT: NAPRTase | H+ + Nicotinate + 5-Phospho-alpha-D-ribose 1-diphosphate → Nicotinate D-ribonucleotide + Diphosphate | cytosol | 2.4.2.11 | Eggerthella_lenta_DSM11863.CDS.2782 or Eggerthella_lenta_DSM11863.CDS.2782_CDS | -
NNATr: Nicotinate-Nucleotide Adenylyltransferase | ATP + H+ + Nicotinate D-ribonucleotide → Deamino-NAD+ + Diphosphate | cytosol | 2.7.7.1, 2.7.7.18 | (Eggerthella_lenta_DSM11863.CDS.1535_CDS or Eggerthella_lenta_DSM11863.CDS.1535) or (Eggerthella_lenta_DSM11863.CDS.1535 or Eggerthella_lenta_DSM11863.CDS.1535_CDS) | -
NADS1: NAD synthase (nh3) | ATP + Deamino-NAD+ + Ammonium → AMP + H+ + NAD+ + Diphosphate | cytosol | 6.3.1.5, 6.3.5.1 | Eggerthella_lenta_DSM11863.CDS.3067_CDS or Eggerthella_lenta_DSM11863.CDS.3067 | -
NNDMBRT: Nicotinate-nucleotide dimethylbenzimidazole phosphoribosyltransferase | 5,6-Dimethylbenzimidazole + Nicotinate D-ribonucleotide → N1-(5-Phospho-alpha-D-ribosyl)-5,6-dimethylbenzimidazole + H+ + Nicotinate | cytosol | 2.4.2.21 | - | -
NP1_r: nucleotide phosphatase | H+ + Nicotinate + alpha-D-Ribose 1-phosphate ⇌ Nicotinate D-ribonucleoside + phosphate | cytosol | 2.4.2.1 | Eggerthella_lenta_DSM11863.CDS.2927 or Eggerthella_lenta_DSM11863.CDS.2927_CDS | -
NT5C: Nicotinate D-Ribonucleotide Phosphohydrolase | H2O + Nicotinate D-ribonucleotide → Nicotinate D-ribonucleoside + phosphate | cytosol | 3.1.3.-, 3.1.3.5 | Eggerthella_lenta_DSM11863.CDS.3123 or Eggerthella_lenta_DSM11863.CDS.3123_CDS | -
NNDPR: Nicotinate-Nucleotide Diphosphorylase (Carboxylating) | 2 H+ + 5-Phospho-alpha-D-ribose 1-diphosphate + quinolinate(2-) → CO2 + Nicotinate D-ribonucleotide + Diphosphate | cytosol | 2.4.2.19 | Eggerthella_lenta_DSM11863.CDS.2071 or Eggerthella_lenta_DSM11863.CDS.2071_CDS | -